A KEGG organism pathway
Organism: Phycicoccus sp. HDW14 (Prokaryotes > Bacteria > Actinomycetota > Phycicoccus)
The steps and any description are KEGG's general ones. This genome's genes are matched to them by orthology.

[Reactions]
- Daidzin => Daidzein. Daidzin + H2O <=> Daidzein + beta-D-Glucose (R13051, EC 3.2.1.21). Catalysed by beta-glucosidase: G7075_17315; beta-glucosidase: G7075_01400.
- Genistin => Genistein. Genistin + H2O <=> Genistein + beta-D-Glucose (R13052, EC 3.2.1.21). Catalysed by beta-glucosidase: G7075_17315; beta-glucosidase: G7075_01400.
- Isoquercitrin => Quercetin. Isoquercitrin + H2O <=> Quercetin + beta-D-Glucose (R13065, EC 3.2.1.21). Catalysed by beta-glucosidase: G7075_17315; beta-glucosidase: G7075_01400.
- Naringenin 7-O-beta-D-glucoside => Naringenin. Naringenin 7-O-beta-D-glucoside + H2O <=> Naringenin + beta-D-Glucose (R13081, EC 3.2.1.21). Catalysed by beta-glucosidase: G7075_17315; beta-glucosidase: G7075_01400.

This pathway is Degradation of flavonoids - Phycicoccus sp. HDW14.
KEGG pathway phw00946
Class: Metabolism > Biosynthesis of other secondary metabolites
